Nucleotides and nucleic acids in Anaeromyxobacter dehalogenans 2CP 1
Subsystem of EMBL GEMs Anaeromyxobacter dehalogenans 2CP 1, a genome-scale metabolic model of Anaeromyxobacter dehalogenans 2CP 1. It holds 3 reactions and 4 genes.
The model file names no subsystems; reactions are grouped by the subsystem or pathway that their identifiers have in BiGG, VMH, KEGG or MetaCyc, so a group may be only a fragment of its pathway.

reaction | equation | compartment | EC | gene rule | PMID
Deoxyinosine kinase | ATP + Deoxyinosine => ADP + DIMP | cytosol | - | WP_015934894.1 | -
Phosphoribosylformylglycinamidine synthase | ATP + N2-Formyl-N1-(5-phospho-D-ribosyl)glycinamide + L-Glutamine + H2O => ADP + 2-(Formamido)-N1-(5-phospho-D-ribosyl)acetamidine + L-Glutamate + 2 H+ + Phosphate | cytosol | 6.3.5.3 | WP_012527872.1 and WP_015935030.1 and WP_015935375.1 | -
Uricase | 2 H2O + O2 + Urate => Allantoin + CO2 + Hydrogen peroxide | cytosol | 1.7.3.3 | - | -